Selenocysteinyl-tRNA(Sec) biosynthesis in Methanothermobacter tenebrarum

Class: Aminoacyl-tRNA biosynthesis. Proteins placed by automatic annotation (unreviewed entries).

Sub-pathway: L-seryl-tRNA(Sec) from L-serine and tRNA(Sec)
Step 1 of 1: serine--tRNA ligase (EC 6.1.1.11). Genes: serS (DPC56_01660, A0A328PDS3)
  tRNA(Ser) + L-serine + ATP = L-seryl-tRNA(Ser) + AMP + diphosphate + H(+) [RHEA:12292]
  tRNA(Sec) + L-serine + ATP = L-seryl-tRNA(Sec) + AMP + diphosphate + H(+) [RHEA:42580]
